Pathway: Ascorbate and aldarate metabolism - Hymenobacter qilianensis
KEGG pathway hqi00053
Organism: Hymenobacter qilianensis (Prokaryotes > Bacteria > Bacteroidota > Hymenobacter)
Derived from the reference map by orthology, which does not show that the pathway is active here.
Class: Metabolism > Carbohydrate metabolism

## Reactions
L-Gulonate <=> L-Gulono-1,4-lactone. L-Gulono-1,4-lactone + H2O <=> L-Gulonate (R02933, EC 3.1.1.17). Catalysed by gluconolactonase: H9L05_08095.
L-Ribulose 5-phosphate <=> D-Xylulose 5-phosphate (R05850, EC 5.1.3.4). Catalysed by L-ribulose-5-phosphate 4-epimerase: H9L05_20430.
D-Glucuronolactone <=> D-Glucarate. D-Glucuronolactone + NAD+ + 2 H2O <=> D-Glucarate + NADH + H+ (R02957, EC 1.2.1.3). Catalysed by aldehyde dehydrogenase (NAD+): H9L05_08935.
2,5-Dioxopentanoate <=> 2-Oxoglutarate. 2,5-Dioxopentanoate + NADP+ + H2O <=> 2-Oxoglutarate + NADPH + H+ (R00264, EC 1.2.1.3). Catalysed by aldehyde dehydrogenase (NAD+): H9L05_08935.
